Oxidoreductases: acting on paired donors, with incorporation or reduction of molecular oxygen. The oxygen incorporated need not be derived from O2 (EC 1.14) in the metabolic network seed_Seed198094_1 of Bacillus anthracis

- N-(omega)-Hydroxyarginine,NADPH:oxygen oxidoreductase (rxn00082): 2 nitric oxide + NADP(+) + 2 L-citrulline <=> 2 N(omega)-hydroxy-L-arginine + NADPH + O2 [cytoplasm]. Genes: peg.5269. EC 1.14.13.39
- 2-Octaprenyl-3-methyl-6-methoxy-1,4-benzoquinone ,NADPH2:oxygen oxidoreductase (rxn04139): NADPH + 2-methoxy-5-methyl-6-all-trans-octaprenyl-1,4-benzoquinone + O2 => 3-demethylubiquinol-8 + NADP(+) + H2O [cytoplasm]. EC 1.14.13.-
- nitric oxide, NAD(P)H2:oxygen oxidoreductase (rxn03990): 2 nitric oxide + NADH + 2 O2 <=> NAD(+) + H(+) + 2 nitrate [cytoplasm]. Genes: peg.1350. EC 1.14.12.17
- nitric oxide, NADPH2:oxygen oxidoreductase (rxn03991): 2 nitric oxide + NADPH + 2 O2 <=> NADP(+) + H(+) + 2 nitrate [cytoplasm]. Genes: peg.1350. EC 1.14.12.17
- RXN0-6973.c (rxn05737): FMNH2 + H(+) + taurine + O2 => FMN + aminoacetaldehyde + sulfite + H2O [cytoplasm]. Genes: peg.2683. EC 1.14.14.5
- L-Arginine,NADPH:oxygen oxidoreductase (N-(omega)-hydroxyarginine-forming) (rxn00400): NADPH + H(+) + O2 + L-arginine => NADP(+) + N(omega)-hydroxy-L-arginine + H2O [cytoplasm]. Genes: peg.5269. EC 1.14.13.39
- L-Proline,2-oxoglutarate:oxygen oxidoreductase (4-hydroxylating) (rxn00932): L-proline + 2-oxoglutarate + O2 => trans-4-hydroxy-L-proline + CO2 + succinate [cytoplasm]. Genes: peg.4113. EC 1.14.11.2
- R04987 (rxn03394): 2-all-trans-octaprenylphenol + NADPH + H(+) + O2 => 3-(all-trans-octaprenyl)benzene-1,2-diol + NADP(+) + H2O [cytoplasm]. EC 1.14.13.240
- FMNH2-dependent monooxygenase (butanesulfonate) (rxn08470): FMNH2 + H(+) + butane-1-sulfonate + O2 => butanal + FMN + sulfite + H2O [cytoplasm]. Genes: peg.2683. EC 1.14.14.5
- RXN-13418.c (rxn08467): FMNH2 + 2-hydroxyethane-1-sulfonate + H(+) + O2 => FMN + sulfite + glycolaldehyde + H2O [cytoplasm]. Genes: peg.2683. EC 1.14.14.5
- FMNH2-dependent monooxygenase (methanesulfonate) (rxn08468): FMNH2 + methanesulfonate + H(+) + O2 => FMN + formaldehyde + sulfite + H2O [cytoplasm]. Genes: peg.2683. EC 1.14.14.5
